One subsystem of EMBL GEMs Alteribacillus iranensis DSM 23995, a genome-scale metabolic model of Alteribacillus iranensis DSM 23995: 11 reactions and 15 genes.
The model file names no subsystems; reactions are grouped by the subsystem or pathway that their identifiers have in BiGG, VMH, KEGG or MetaCyc, so a group may be only a fragment of its pathway.

- Glycerol 3-phosphate + Ubiquinone-8 => Dihydroxyacetone phosphate + Ubiquinol-8 in the cytosol. Glycerol-3-phosphate dehydrogenase (ubiquinone-8), encoded by WP_091659769.1.
- Glycerol 3-phosphate + Menaquinone 8 => Dihydroxyacetone phosphate + Menaquinol 8 in the cytosol. Glycerol-3-phosphate dehydrogenase (menaquinone-8), encoded by WP_091659769.1.
- 2-Demethylmenaquinone 8 + Glycerol 3-phosphate => 2-Demethylmenaquinol 8 + Dihydroxyacetone phosphate in the cytosol. Glycerol-3-phosphate dehydrogenase (demethylmenaquinone-8) (EC 1.1.99.5), encoded by WP_091659769.1.
- Ubiquinone-8 [cytosol] + D-Glucose [periplasm] + H2O [periplasm] => Ubiquinol-8 [cytosol] + D-Gluconate [periplasm] + H+ [periplasm]. Glucose dehydrogenase (ubiquinone-8 as acceptor) (periplasm), encoded by WP_091661002.1.
- L-Lactate + Ubiquinone-8 => Pyruvate + Ubiquinol-8 in the cytosol. L-Lactate dehydrogenase (ubiquinone) (EC 1.1.2.3), encoded by WP_091661461.1 and WP_091661464.1 and WP_091661467.1.
- L-Lactate + Menaquinone 8 => Menaquinol 8 + Pyruvate in the cytosol. L-Lactate dehydrogenase (menaquinone) (EC 1.1.2.3), encoded by WP_091661461.1 and WP_091661464.1 and WP_091661467.1.
- H+ + Menaquinone 8 + NADH => Menaquinol 8 + NAD+ in the cytosol. NADH dehydrogenase (menaquinone-8 & 0 protons), encoded by WP_091659816.1.
- H+ + NADPH + Ubiquinone-8 => NADP+ + Ubiquinol-8 in the cytosol. NADPH Quinone Reductase (Ubiquinone-8), encoded by WP_091660200.1.
- H+ + Menaquinone 8 + NADPH => Menaquinol 8 + NADP+ in the cytosol. NADPH Quinone Reductase (Menaquinone-8), encoded by WP_091659816.1.
- H+ + NADPH + Ubiquinone => NADP+ + Ubiquinol in the cytosol. QRr, encoded by WP_091658056.1.
- H+ + NADPH + Oxidized thioredoxin => NADP+ + Reduced thioredoxin in the cytosol. Thioredoxin reductase (NADPH) (EC 1.8.1.9), encoded by WP_091656555.1 or WP_091658032.1 or WP_091658575.1 or WP_091662753.1 or WP_091662937.1 or WP_091663040.1 or WP_091663516.1.

Subsystem: Oxidative Phosphorylation